Pathway: Ubiquitin mediated proteolysis - Drosophila virilis
KEGG pathway dvi04120
Organism: Drosophila virilis (Eukaryotes > Animals > Insects > Diptera)
Derived from the reference map by orthology, which does not show that the pathway is active here.
Class: Genetic Information Processing > Folding, sorting and degradation

Protein ubiquitination plays an important role in eukaryotic cellular processes. It mainly functions as a signal for 26S proteasome dependent protein degradation. The addition of ubiquitin to proteins being degraded is performed by a reaction cascade consisting of three enzymes, named E1 (ubiquitin activating enzyme), E2 (ubiquitin conjugating enzyme), and E3 (ubiquitin ligase). Each E3 has specificity to its substrate, or proteins to be targeted by ubiquitination. Many E3s are discovered in eukaryotes and they are classified into four types: HECT type, U-box type, single RING-finger type, and multi-subunit RING-finger type. Multi-subunit RING-finger E3s are exemplified by cullin-Rbx E3s and APC/C. They consist of a RING-finger-containing subunit (RBX1 or RBX2) that functions to bind E2s, a scaffold-like cullin molecule, adaptor proteins, and a target recognizing subunit that binds substrates.

## Genes
  Ubi-p5E (6634507): polyubiquitin-C [K08770]
  Ubi-p63E (6636823): polyubiquitin-C [K08770]
  RpL40 (6635612): ubiquitin-ribosomal protein eL40 fusion protein [K02927]
  RpS27A (6627425): ubiquitin-ribosomal protein eS31 fusion protein [K02977]
  Uba1 (6625416): ubiquitin-like modifier-activating enzyme 1 [K03178; EC 6.2.1.45]
  Aos1 (6630788): SUMO-activating enzyme subunit 1 [K10684; EC 6.2.1.45]
  Uba2 (6624386): SUMO-activating enzyme subunit 2-A [K10685; EC 6.2.1.45]
  Uba3 (6625144): nedd8-activating enzyme E1 catalytic subunit [K10686; EC 6.2.1.64]
  Ubc6 (6632673): ubiquitin-conjugating enzyme E2-17 kDa [K10573; EC 2.3.2.23]
  vih (6622523): ubiquitin-conjugating enzyme E2 C [K06688; EC 2.3.2.23]
  6623722: ubiquitin-conjugating enzyme E2 D3 [K06689; EC 2.3.2.23]
  eff (6630471): ubiquitin-conjugating enzyme E2-17 kDa [K06689; EC 2.3.2.23]
  Ubc2 (6629234): ubiquitin-conjugating enzyme E2-24 kDa [K20217; EC 2.3.2.23]
  6633468: ubiquitin-conjugating enzyme E2 E1 isoform X1 [K20217; EC 2.3.2.23]
  Ubc87F (6634841): ubiquitin-conjugating enzyme E2 G1 [K10575; EC 2.3.2.23]
  Ube2g1 (6635250): ubiquitin-conjugating enzyme E2 G1 [K10575; EC 2.3.2.23]
  Ubc7 (6633684): ubiquitin-conjugating enzyme E2 G2 [K04555; EC 2.3.2.23]
  6633208: ubiquitin-conjugating enzyme E2 H [K10576; EC 2.3.2.23]
  UbcE2H (6634471): ubiquitin-conjugating enzyme E2 H [K10576; EC 2.3.2.23]
  lwr (6627849): SUMO-conjugating enzyme UBC9-B [K10577]
  6630543: ubiquitin-conjugating enzyme E2 J2 [K04554; EC 2.3.2.23]
  116652049: ubiquitin-conjugating enzyme E2-22 kDa [K04649; EC 2.3.2.23]
  Ubc4 (6623255): ubiquitin-conjugating enzyme E2-22 kDa [K04649; EC 2.3.2.23]
  6631378: ubiquitin-conjugating enzyme E2-22 kDa [K04649; EC 2.3.2.23]
  Ubc10 (6624812): ubiquitin-conjugating enzyme E2-18 kDa [K04552; EC 2.3.2.23]
  Ubc84D (6632532): ubiquitin-conjugating enzyme E2-18 kDa [K04552; EC 2.3.2.23]
  6636562: ubiquitin-conjugating enzyme E2-18 kDa [K04552; EC 2.3.2.23]
  UbcE2M (6622137): nedd8-conjugating enzyme UbcE2M [K10579; EC 2.3.2.34]
  6629350: ubiquitin-conjugating enzyme E2 N [K10580; EC 2.3.2.23]
  ben (6631350): ubiquitin-conjugating enzyme E2 N [K10580; EC 2.3.2.23]
  6630606: (E3-independent) E2 ubiquitin-conjugating enzyme UBE2O isoform X1 [K10581; EC 2.3.2.24]
  6628626: ubiquitin-conjugating enzyme E2Q-like protein CG4502 [K10582; EC 2.3.2.23]
  6633429: ubiquitin-conjugating enzyme E2 Q2 isoform X1 [K10582; EC 2.3.2.23]
  116649856: ubiquitin-conjugating enzyme E2 R2-like isoform X1 [K02207; EC 2.3.2.23]
  6622536: ubiquitin-conjugating enzyme E2 R2 isoform X1 [K02207; EC 2.3.2.23]
  6634465: ubiquitin-conjugating enzyme E2 S [K10583; EC 2.3.2.23]
  6626551: ubiquitin-conjugating enzyme E2 W isoform X1 [K10688; EC 2.3.2.23, 2.3.2.25]
  Bruce (6631142): baculoviral IAP repeat-containing protein 6 isoform X9 [K10586; EC 2.3.2.23]
  Ube3a (6623176): ubiquitin-protein ligase E3A isoform X1 [K10587; EC 2.3.2.26]
  6624113: ubiquitin-protein ligase E3B isoform X1 [K10588; EC 2.3.2.26]
  6627193: ubiquitin-protein ligase E3C [K10589; EC 2.3.2.26]
  Smurf (6627226): E3 ubiquitin-protein ligase Smurf1 [K04678; EC 2.3.2.26]
  Su(dx) (6628204): E3 ubiquitin-protein ligase Su(dx) [K05633; EC 2.3.2.26]
  ctrip (6632396): uncharacterized protein ctrip isoform X1 [K10590; EC 2.3.2.26]
  Nedd4 (6623883): E3 ubiquitin-protein ligase Nedd-4 isoform X1 [K10591; EC 2.3.2.26]
  HUWE1 (6633811): LOW QUALITY PROTEIN: E3 ubiquitin-protein ligase HUWE1 [K10592; EC 2.3.2.26]
  hyd (6635227): E3 ubiquitin-protein ligase hyd [K10593; EC 2.3.2.26]
  HERC2 (6634487): probable E3 ubiquitin-protein ligase HERC2 [K10595; EC 2.3.2.26]
  Herc4 (6622741): probable E3 ubiquitin-protein ligase HERC4 isoform X2 [K10615; EC 2.3.2.26]
  Ube4A (6627292): ubiquitin conjugation factor E4 A isoform X1 [K10596; EC 2.3.2.27]
  Ube4B (6627366): ubiquitin conjugation factor E4 B [K10597; EC 2.3.2.27]
  STUB1 (6628045): E3 ubiquitin-protein ligase CHIP [K09561; EC 2.3.2.27]
  6626505: RING-type E3 ubiquitin-protein ligase PPIL2 [K10598; EC 5.2.1.8]
  Prp19 (6624887): pre-mRNA-processing factor 19 [K10599; EC 2.3.2.27]
  6629496: RING finger protein 37 [K10600; EC 2.3.2.27]
  Cbl (6624361): E3 ubiquitin-protein ligase CBL-B-B [K04707; EC 2.3.2.27]
  park (6623567): E3 ubiquitin-protein ligase parkin [K04556; EC 2.3.2.31]
  sinah (6622187): probable E3 ubiquitin-protein ligase sinah [K04506; EC 2.3.2.27]
  sina (6622314): E3 ubiquitin-protein ligase sina [K04506; EC 2.3.2.27]
  Traf6 (6632039): TNF receptor-associated factor 6 [K03175; EC 2.3.2.27]
  Rchy1 (6628738): RING finger and CHY zinc finger domain-containing protein 1 [K10144; EC 2.3.2.27]
  Diap2 (6627156): death-associated inhibitor of apoptosis 2 [K16060]
  Su(var)2-10 (6636341): E3 SUMO-protein ligase PIAS1 isoform X5 [K04706; EC 2.3.2.-]
  sip3 (6631093): E3 ubiquitin-protein ligase HRD1 [K10601; EC 2.3.2.27]
  Roc1b (6622041): RING-box protein 1B [K03868; EC 2.3.2.32]
  6626811: RING-box protein 1 [K03868; EC 2.3.2.32]
  Roc1a (6634529): RING-box protein 1A [K03868; EC 2.3.2.32]
  6635721: RING-box protein 1 [K03868; EC 2.3.2.32]
  Cul1 (6635882): cullin homolog 1 [K03347]
  SkpB (6625148): S-phase kinase-associated protein 1 [K03094]
  6632120: S-phase kinase-associated protein 1 [K03094]
  slmb (6629648): beta-TrCP [K03362]
  Skp2 (6634913): S-phase kinase-associated protein 2 [K03875]
  ago (6624119): F-box/WD repeat-containing protein 7 [K10260]
  Cul2 (6628565): cullin-2 [K03870]
  EloC (6627100): elongin-C [K03872]
  EloB (6630148): elongin-B [K03873]
  Cul3 (6627397): cullin-3-A isoform X1 [K03869]
  Keap1 (6632652): kelch-like ECH-associated protein 1B [K10456]
  RhoBTB (6624527): rho-related BTB domain-containing protein 1 isoform X1 [K07868]
  Cul4 (6627178): cullin-4A [K10609]
  pic (6632537): DNA damage-binding protein 1 [K10610]
  abo (6625382): DET1 homolog [K10571]
  Roc2 (6625102): RING-box protein 2 isoform X1 [K10611]
  Cul5 (6632949): cullin-5 [K10612]
  lmgA (26530858): anaphase-promoting complex subunit 11 [K03358]
  mr (6625789): anaphase-promoting complex subunit 2 isoform X1 [K03349]
  fzy (6627731): cell division cycle protein 20 homolog [K03363]
  fzr (6633566): fizzy-related protein homolog [K03364]
  shtd (6633746): anaphase-promoting complex subunit 1 [K03348]
  Cdc27 (6624609): cell division cycle protein 27 homolog [K03350]
  APC4 (6631540): anaphase-promoting complex subunit 4 isoform X1 [K03351]
  ida (6636827): anaphase-promoting complex subunit 5 [K03352]
  Cdc16 (6631176): cell division cycle protein 16 homolog [K03353]
  6628316: cell division cycle protein 23 homolog [K03355]
  APC10 (6626776): anaphase-promoting complex subunit 10 [K03357]
  6624809: anaphase-promoting complex subunit 13 [K12456]
  6625718: uncharacterized protein isoform X1 [K25228]
